One subsystem of Lelliottia_amnigena_S10_bc10__testmultiplegenomes_RAST_fbamodel_SEED_model (TheMEMOLab/SalmonMicrobialGenomeAtlas_SMGA), a genome-scale metabolic model of Lelliottia amnigena: 19 reactions and 24 genes.
The model file names no subsystems; reactions are grouped by the subsystem or pathway that their identifiers have in BiGG, VMH, KEGG or MetaCyc, so a group may be only a fragment of its pathway.

1. N Acetylneuraminate pyruvate lyase N acetyl D mannosamine forming, EC 2.7.1.59, 4.1.3.3, 4.2.1.66
   Neu5Ac ⇌ Pyruvate + N-Acetyl-D-mannosamine  (cytosol_0)
   Genes: Lelliottia_amnigena_S10_bc10__testmultiplegenomes.RAST.CDS.2229

2. ATP:N-acyl-D-mannosamine 6-phosphotransferase, EC 2.7.1.60
   ATP + N-Acetyl-D-mannosamine → ADP + H+ + N-Acetylmannosamine 6-phosphate  (cytosol_0)
   Genes: Lelliottia_amnigena_S10_bc10__testmultiplegenomes.RAST.CDS.2227

3. N-Acetyl-D-glucosamine 6-phosphate 2-epimerase, EC 5.1.3.9
   N-Acetyl-D-glucosamine 6-phosphate ⇌ N-Acetylmannosamine 6-phosphate  (cytosol_0)
   Genes: Lelliottia_amnigena_S10_bc10__testmultiplegenomes.RAST.CDS.1721

4. N acetylmuramate 6 phosphate hydro lyase N acetyl D glucosamine 6 phosphate forming, EC 4.2.1.126
   H2O + MurNAc 6-phosphate ⇌ H+ + D-Lactate + N-Acetyl-D-glucosamine 6-phosphate  (cytosol_0)
   Genes: Lelliottia_amnigena_S10_bc10__testmultiplegenomes.RAST.CDS.1424

5. N-Acetyl-D-glucosamine-6-phosphate amidohydrolase, EC 3.5.1.25
   H2O + N-Acetyl-D-glucosamine 6-phosphate ⇌ Acetate + D-Glucosamine phosphate  (cytosol_0)
   Genes: Lelliottia_amnigena_S10_bc10__testmultiplegenomes.RAST.CDS.4220

6. D glucosamine 6 phosphate aminohydrolase ketol isomerizing, EC 3.5.99.6
   H2O + D-Glucosamine phosphate → NH3 + D-fructose-6-phosphate  (cytosol_0)
   Genes: Lelliottia_amnigena_S10_bc10__testmultiplegenomes.RAST.CDS.4221

7. D-Glucosamine 1-phosphate 1,6-phosphomutase, EC 5.4.2.10
   D-Glucosamine1-phosphate ⇌ D-Glucosamine phosphate  (cytosol_0)
   Genes: Lelliottia_amnigena_S10_bc10__testmultiplegenomes.RAST.CDS.2172

8. UDP-N-acetylmuramate:NADP+ oxidoreductase, EC 1.1.1.158, 1.3.1.98
   NADP + UDP-MurNAc ⇌ NADPH + H+ + UDP-N-acetylglucosamine enolpyruvate  (cytosol_0)
   Genes: Lelliottia_amnigena_S10_bc10__testmultiplegenomes.RAST.CDS.2575

9. chitobiose N acetylglucosaminohydrolase, EC 3.2.1.52
   H2O + Chitobiose → 2 N-Acetyl-D-glucosamine  (cytosol_0)
   Genes: Lelliottia_amnigena_S10_bc10__testmultiplegenomes.RAST.CDS.4735 or Lelliottia_amnigena_S10_bc10__testmultiplegenomes.RAST.CDS.3387 or Lelliottia_amnigena_S10_bc10__testmultiplegenomes.RAST.CDS.4736

10. ATP:N-acetyl-D-glucosamine 6-phosphotransferase, EC 2.7.1.59
   ATP + N-Acetyl-D-glucosamine → ADP + H+ + N-Acetyl-D-glucosamine 6-phosphate  (cytosol_0)
   Genes: Lelliottia_amnigena_S10_bc10__testmultiplegenomes.RAST.CDS.4752

11. rxn07473, EC 1.1.1.305
   NAD + UDPglucuronate → NADH + CO2 + UDP-L-Ara4O  (cytosol_0)
   Genes: Lelliottia_amnigena_S10_bc10__testmultiplegenomes.RAST.CDS.117 or Lelliottia_amnigena_S10_bc10__testmultiplegenomes.RAST.CDS.115 or Lelliottia_amnigena_S10_bc10__testmultiplegenomes.RAST.CDS.116

12. rxn07474, EC 2.6.1.87, 2.6.1.92
   L-Glutamate + UDP-L-Ara4O ⇌ 2-Oxoglutarate + UDP-L-Ara4N  (cytosol_0)
   Genes: Lelliottia_amnigena_S10_bc10__testmultiplegenomes.RAST.CDS.119

13. rxn07475, EC 2.1.2.13
   10-Formyltetrahydrofolate + UDP-L-Ara4N ⇌ H+ + Tetrahydrofolate + UDP-L-Ara4FN  (cytosol_0)
   Genes: Lelliottia_amnigena_S10_bc10__testmultiplegenomes.RAST.CDS.115 or Lelliottia_amnigena_S10_bc10__testmultiplegenomes.RAST.CDS.117 or Lelliottia_amnigena_S10_bc10__testmultiplegenomes.RAST.CDS.116

14. Acetyl-CoA:D-glucosamine-1-phosphate N-acetyltransferase, EC 2.3.1.157
   Acetyl-CoA + D-Glucosamine1-phosphate → CoA + H+ + N-Acetyl-D-glucosamine1-phosphate  (cytosol_0)
   Genes: (Lelliottia_amnigena_S10_bc10__testmultiplegenomes.RAST.CDS.2828 or Lelliottia_amnigena_S10_bc10__testmultiplegenomes.RAST.CDS.2827) and (Lelliottia_amnigena_S10_bc10__testmultiplegenomes.RAST.CDS.2828 or Lelliottia_amnigena_S10_bc10__testmultiplegenomes.RAST.CDS.2827)

15. UTP:N-acetyl-alpha-D-glucosamine-1-phosphate uridylyltransferase, EC 2.7.7.23
   UTP + N-Acetyl-D-glucosamine1-phosphate → PPi + UDP-N-acetylglucosamine  (cytosol_0)
   Genes: (Lelliottia_amnigena_S10_bc10__testmultiplegenomes.RAST.CDS.2828 or Lelliottia_amnigena_S10_bc10__testmultiplegenomes.RAST.CDS.2827) and (Lelliottia_amnigena_S10_bc10__testmultiplegenomes.RAST.CDS.2827 or Lelliottia_amnigena_S10_bc10__testmultiplegenomes.RAST.CDS.2828)

16. UDP-N-acetyl-D-glucosamine 2-epimerase, EC 3.2.1.183, 5.1.3.14
   H2O + UDP-N-acetylglucosamine → UDP + N-Acetyl-D-mannosamine  (cytosol_0)
   Genes: Lelliottia_amnigena_S10_bc10__testmultiplegenomes.RAST.CDS.2640 or Lelliottia_amnigena_S10_bc10__testmultiplegenomes.RAST.CDS.2641

17. UDP-N-acetyl-D-glucosamine 2-epimerase, EC 5.1.3.14
   UDP-N-acetylglucosamine ⇌ UDP-N-acetyl-D-mannosamine  (cytosol_0)
   Genes: Lelliottia_amnigena_S10_bc10__testmultiplegenomes.RAST.CDS.2641 or Lelliottia_amnigena_S10_bc10__testmultiplegenomes.RAST.CDS.2640

18. UDP-N-acetyl-D-mannosamine:NAD+ 1-oxidoreductase, EC 1.1.1.-, 1.1.1.336
   H2O + 2 NAD + UDP-N-acetyl-D-mannosamine ⇌ 2 NADH + 3 H+ + UDP-N-acetyl-D-mannosaminouronate  (cytosol_0)
   Genes: Lelliottia_amnigena_S10_bc10__testmultiplegenomes.RAST.CDS.2638 or Lelliottia_amnigena_S10_bc10__testmultiplegenomes.RAST.CDS.2637 or Lelliottia_amnigena_S10_bc10__testmultiplegenomes.RAST.CDS.2639

19. Phosphoenolpyruvate UDP N acetyl D glucosamine 1 carboxyvinyl transferase, EC 2.5.1.7
   UDP-N-acetylglucosamine + Phosphoenolpyruvate → Phosphate + UDP-N-acetylglucosamine enolpyruvate  (cytosol_0)
   Genes: Lelliottia_amnigena_S10_bc10__testmultiplegenomes.RAST.CDS.2187

Genes: Lelliottia_amnigena_S10_bc10__testmultiplegenomes.RAST.CDS.2229, Lelliottia_amnigena_S10_bc10__testmultiplegenomes.RAST.CDS.119, Lelliottia_amnigena_S10_bc10__testmultiplegenomes.RAST.CDS.2640, Lelliottia_amnigena_S10_bc10__testmultiplegenomes.RAST.CDS.2641, Lelliottia_amnigena_S10_bc10__testmultiplegenomes.RAST.CDS.4220, Lelliottia_amnigena_S10_bc10__testmultiplegenomes.RAST.CDS.1424, Lelliottia_amnigena_S10_bc10__testmultiplegenomes.RAST.CDS.2638, Lelliottia_amnigena_S10_bc10__testmultiplegenomes.RAST.CDS.2637, Lelliottia_amnigena_S10_bc10__testmultiplegenomes.RAST.CDS.2639, Lelliottia_amnigena_S10_bc10__testmultiplegenomes.RAST.CDS.2227, Lelliottia_amnigena_S10_bc10__testmultiplegenomes.RAST.CDS.4221, Lelliottia_amnigena_S10_bc10__testmultiplegenomes.RAST.CDS.1721, Lelliottia_amnigena_S10_bc10__testmultiplegenomes.RAST.CDS.2575, Lelliottia_amnigena_S10_bc10__testmultiplegenomes.RAST.CDS.2187, Lelliottia_amnigena_S10_bc10__testmultiplegenomes.RAST.CDS.4735, Lelliottia_amnigena_S10_bc10__testmultiplegenomes.RAST.CDS.3387, Lelliottia_amnigena_S10_bc10__testmultiplegenomes.RAST.CDS.4736, Lelliottia_amnigena_S10_bc10__testmultiplegenomes.RAST.CDS.117, Lelliottia_amnigena_S10_bc10__testmultiplegenomes.RAST.CDS.115, Lelliottia_amnigena_S10_bc10__testmultiplegenomes.RAST.CDS.116, Lelliottia_amnigena_S10_bc10__testmultiplegenomes.RAST.CDS.2828, Lelliottia_amnigena_S10_bc10__testmultiplegenomes.RAST.CDS.2827, Lelliottia_amnigena_S10_bc10__testmultiplegenomes.RAST.CDS.4752, Lelliottia_amnigena_S10_bc10__testmultiplegenomes.RAST.CDS.2172

Subsystem: Amino sugar and nucleotide sugar metabolism